Organism: Mesembrinibis cayennensis. Proteins placed by automatic annotation (unreviewed entries).

Member: thymidylate synthase (EC 2.1.1.45). Genes: Tyms (MESCAY_R03738, A0A7L0P535)
  dUMP + (6R)-5,10-methylene-5,6,7,8-tetrahydrofolate = 7,8-dihydrofolate + dTMP [RHEA:12104]

Pathway: dTTP biosynthesis (pyrimidine metabolism) in Mesembrinibis cayennensis.
